Target: Chst8
Organism: Mus musculus (translated from human by orthology)
Evidence: text mining, prediction, high-throughput screens or automatic expansion of pathway diagrams; not curated as such by hand
Identifier: Q8BQ86
Protein name: Carbohydrate sulfotransferase 8

Text-mined or predicted regulation:
- Transcription factors without a cited paper, each regulates transcription of Chst8: Ctcf, Egr1, Foxa1, Foxp1, Stat1, Tfap2c, Tp53 [PAZAR, DoRothEA confidence D]; Ep300 [ENCODE-distal]; Esr1, Znf263 [PAZAR, ReMap, DoRothEA confidence B]; Hes1, Sox11, Znf143 [ReMap, DoRothEA confidence D]